Organism: Ilyobacter polytropus DSM 2926, genome GCF_000165505.1 (Fusobacteriota); 7 of 12 orthologous groups of one pathway present.

- ribA, GTP cyclohydrolase II (COG0807; EC 3.5.4.25): ILYOP_RS10330 (WP_013388455.1, 402 aa)
- RibD1, Diaminohydroxyphosphoribosylaminopyrimidine deaminase (COG0117; EC 3.5.4.26): ILYOP_RS10320 (WP_013388453.1, 359 aa)
- RibD2, 5-amino-6-(5-phosphoribosylamino)uracil reductase (COG1985; EC 1.1.1.193): ILYOP_RS10320 (WP_013388453.1, 359 aa)
- RibB, 3,4-dihydroxy-2-butanone 4-phosphate synthase (COG0108; EC 4.1.99.12): ILYOP_RS10330 (WP_013388455.1, 402 aa)
- RibE, 6,7-dimethyl-8-ribityllumazine synthase (COG0054; EC 2.5.1.78): ILYOP_RS10315 (WP_013388452.1, 153 aa)
- RibC, Riboflavin synthase (COG0307; EC 2.5.1.9): ILYOP_RS10325 (WP_041921323.1, 218 aa)
- RibF1, FAD synthase (COG0196; EC 2.7.7.2): ILYOP_RS04420 (WP_013387321.1, 313 aa)
Not found in this genome: gch3 (COG2429), ArfB (COG1402), RibCA (COG1731), RifK (COG1339), RibL (COG0615)

Pathway or system: Riboflavin/FAD biosynthesis.
